Organism: Triticum turgidum
Source: MapMan bin assignment (PLAZA 5.0)

Genes assigned to this bin (2):
- TRITD3Av1G223210
- TRITD3Bv1G206470

MapMan bin: Photosynthesis > calvin cycle > sedoheptulose-1,7-bisphosphatase
Identifier: 1.2.8
Parent bin: Photosynthesis > calvin cycle
